Zymoseptoria_brevis_gca_000966595.ASM96659v1-M-810.5470989025437 (icakin/zt-temperature-prothioconazole): Fatty acid biosynthesis
Organism: Zymoseptoria brevis
27 reactions and 5 genes.
The model file names no subsystems; reactions are grouped by the subsystem or pathway that their identifiers have in BiGG, VMH, KEGG or MetaCyc, so a group may be only a fragment of its pathway.

reaction | equation | compartment | EC | gene rule | PMID
enoyl-CoA hydratase (4.2.1.-|2.3.1.-) | (R)-3-hydroxy-decanoyl-[acp] + 2 H+ -> H2O + (2E)-decenoyl-[acp] | cytosol | 4.2.1.-, 2.3.1.- | - | -
enoyl-CoA hydratase (4.2.1.-|2.3.1.-) | (R)-3-hydroxy-dodecanoyl-[acp] + 2 H+ -> H2O + (2E)-dodecenoyl-[acp] | cytosol | 4.2.1.-, 2.3.1.- | - | -
enoyl-CoA hydratase (4.2.1.-|2.3.1.-) | (R)-3-hydroxy-palmitoyl-[acp] + 2 H+ -> H2O + (2E)-hexadecenoyl-[acp] | cytosol | 4.2.1.-, 2.3.1.- | - | -
enoyl-CoA hydratase (4.2.1.-|2.3.1.-) | (R)-3-hydroxy-stearoyl-[acp] + 2 H+ -> H2O + (2E)-octadecenoyl-[acp] | cytosol | 4.2.1.-, 2.3.1.- | - | -
enoyl-CoA hydratase (4.2.1.-|2.3.1.-) | (R)-3-hydroxy-tetradecanoyl-[acp] + 4 H+ -> H2O + (2E)-tetradecenoyl-[acp] | cytosol | 4.2.1.-, 2.3.1.- | - | -
acetyl-CoA:carbon-dioxide ligase (ADP-forming) (6.4.1.2) | acetyl-CoA(4-) + ATP(4-) + hydrogencarbonate -> ADP(3-) + H+ + malonyl-CoA(5-) + phosphate | cytosol | 6.4.1.2, 6.3.4.14 | KJY00517 | -
Malonyl-CoA:[acyl-carrier-protein] S-malonyltransferase (2.3.1.39|2.3.1.85|2.3.1.86|2.3.1.-) | holo-[acp] + malonyl-CoA(5-) <-> coenzyme A(4-) + malonyl-[acp] | cytosol | 2.3.1.39, 2.3.1.85, 2.3.1.86, 2.3.1.- | KJX94670 | -
acetyl-CoA:[acyl-carrier-protein] S-acetyltransferase (2.3.1.38) | acyl-carrier protein + coenzyme A(4-) <-> acyl-CoA + holo-[acp] | cytosol | 2.3.1.38, 2.3.1.85, 2.3.1.86, 2.3.1.- | KJX94670 | -
[acyl-carrier-protein] S-acetyltransferase (2.3.1.38) | holo-[acp] + acetyl-CoA(4-) <-> acetyl-[acp] + coenzyme A(4-) + H+ | cytosol | 2.3.1.38, 2.3.1.85, 2.3.1.86, 2.3.1.- | KJX94670 | -
fatty-acyl-CoA synthase (2.3.1.41|2.3.1.85|2.3.1.86|2.3.1.179|2.3.1.-) | acetyl-[acp] + H+ + malonyl-[acp] -> holo-[acp] + acetoacetyl-[acp] + CO2 | cytosol | 2.3.1.41, 2.3.1.85, 2.3.1.86, 2.3.1.179, 2.3.1.- | KJX94670 | -
[acyl-carrier-protein] S-acyltransferase (3.1.38|2.3.1.85|2.3.1.86|2.3.1.-) | butyryl-[acp] + coenzyme A(4-) <-> holo-[acp] + butyryl-CoA(4-) | cytosol | 2.3.1.38, 2.3.1.85, 2.3.1.86, 2.3.1.- | KJX94670 | -
[acyl-carrier-protein] S-acyltransferase (2.3.1.38|2.3.1.39) | decanoyl-[acp] + coenzyme A(4-) <-> holo-[acp] + decanoyl-CoA | cytosol | 2.3.1.38, 2.3.1.85, 2.3.1.86, 2.3.1.- | KJX94670 | -
[acyl-carrier-protein] S-acyltransferase (2.3.1.38|2.3.1.39) | dodecanoyl-[acp] + coenzyme A(4-) <-> holo-[acp] + dodecanoyl-CoA | cytosol | 2.3.1.38, 2.3.1.85, 2.3.1.86, 2.3.1.- | KJX94670 | -
[acyl-carrier-protein] S-acyltransferase (2.3.1.38|2.3.1.39) | palmitoyl-[acp] + coenzyme A(4-) <-> holo-[acp] + palmitoyl-CoA(4-) | cytosol | 2.3.1.38, 2.3.1.85, 2.3.1.86, 2.3.1.- | KJX94670 | -
[acyl-carrier-protein] S-acyltransferase (2.3.1.38|2.3.1.39) | hexanoyl-[acp] + coenzyme A(4-) <-> holo-[acp] + hexanoyl-CoA(4-) | cytosol | 2.3.1.38, 2.3.1.85, 2.3.1.86, 2.3.1.- | KJX94670 | -
[acyl-carrier-protein] S-acyltransferase (2.3.1.38|2.3.1.39) | octanoyl-[acp] + coenzyme A(4-) <-> holo-[acp] + octanoyl-CoA(4-) | cytosol | 2.3.1.38, 2.3.1.85, 2.3.1.86, 2.3.1.- | KJX94670 | -
[acyl-carrier-protein] S-acyltransferase (2.3.1.38|2.3.1.39) | stearoyl-[acp] + coenzyme A(4-) <-> holo-[acp] + stearoyl-CoA(4-) | cytosol | 2.3.1.38, 2.3.1.85, 2.3.1.86, 2.3.1.- | KJX94670 | -
[acyl-carrier-protein] S-acyltransferase (2.3.1.38|2.3.1.39) | tetradecanoyl-[acp] + coenzyme A(4-) <-> holo-[acp] + myristoyl-CoA(4-) | cytosol | 2.3.1.38, 2.3.1.85, 2.3.1.86, 2.3.1.- | KJX94670 | -
3-oxoacyl-[acyl-carrier-protein] reductase (1.1.1.100) | acetoacetyl-[acp] + NADPH(4-) -> (R)-3-hydroxy-butanoyl-[acp] + NADP(3-) | cytosol | 1.1.1.100 | KJX92359 or KJX98098 or KJX99297 | -
Decanoyl-[acyl-carrier protein]:malonyl-[acyl-carrier-protein] C-acyltransferase (decarboxylating) (2.3.1.41) | decanoyl-[acp] + malonyl-[acp] -> 3-oxo-dodecanoyl-[acp] + holo-[acp] + CO2 + H+ | cytosol | 2.3.1.41, 2.3.1.85, 2.3.1.86, 2.3.1.179, 2.3.1.- | KJX94670 | -
dodecanoyl-[acyl-carrier-protein]:malonyl-[acyl-carrier-protein] C-acyltransferase (decarboxylating) (2.3.1.41) | dodecanoyl-[acp] + malonyl-[acp] -> 3-oxo-tetradecanoyl-[acp] + holo-[acp] + CO2 + 3 H+ | cytosol | 2.3.1.41, 2.3.1.85, 2.3.1.86, 2.3.1.179, 2.3.1.- | KJX94670 | -
butyryl-[acyl-carrier protein]:malonyl-[acyl-carrier-protein] C-acyltransferase (decarboxylating) (2.3.1.41) | butyryl-[acp] + malonyl-[acp] + H+ -> 3-oxo-hexanoyl-[acp] + holo-[acp] + CO2 | cytosol | 2.3.1.41, 2.3.1.85, 2.3.1.86, 2.3.1.179, 2.3.1.- | KJX94670 | -
Tetradecanoyl-[acyl-carrier protein]:malonyl-[acyl-carrier-protein] C-acyltransferase (decarboxylating) (2.3.1.86) | tetradecanoyl-[acp] + malonyl-[acp] + H+ -> 3-oxo-hexadecanoyl-[acp] + holo-[acp] + CO2 | cytosol | 2.3.1.41, 2.3.1.85, 2.3.1.86, 2.3.1.179, 2.3.1.- | KJX94670 | -
acetyl-CoA:carbon-dioxide ligase (ADP-forming) (6.4.1.2) | acetyl-CoA(4-) + ATP(4-) + hydrogencarbonate -> ADP(3-) + H+ + malonyl-CoA(5-) + phosphate | mitochondrion | 6.4.1.2, 6.3.4.14 | KJY00517 | -
Malonyl-CoA:[acyl-carrier-protein] S-malonyltransferase (2.3.1.39|2.3.1.85|2.3.1.86|2.3.1.-) | holo-[acp] + malonyl-CoA(5-) <-> coenzyme A(4-) + malonyl-[acp] | mitochondrion | 2.3.1.39, 2.3.1.85, 2.3.1.86, 2.3.1.- | KJX94670 | -
[acyl-carrier-protein] S-acyltransferase (3.1.38|2.3.1.85|2.3.1.86|2.3.1.-) | butyryl-[acp] + coenzyme A(4-) <-> holo-[acp] + butyryl-CoA(4-) | mitochondrion | 2.3.1.38, 2.3.1.85, 2.3.1.86, 2.3.1.- | KJX94670 | -
butyryl-[acyl-carrier protein]:malonyl-[acyl-carrier-protein] C-acyltransferase (decarboxylating) (2.3.1.41) | butyryl-[acp] + malonyl-[acp] + H+ -> 3-oxo-hexanoyl-[acp] + holo-[acp] + CO2 | mitochondrion | 2.3.1.41, 2.3.1.85, 2.3.1.86, 2.3.1.179, 2.3.1.- | KJX94670 | -

Genes: KJX92359, KJX98098, KJX99297, KJX94670, KJY00517